UMP biosynthesis via salvage pathway in Sinocyclocheilus anshuiensis

Class: Pyrimidine metabolism. Proteins placed by automatic annotation (unreviewed entries).

Sub-pathway: UMP from uridine
Step 1 of 1: uridine/cytidine kinase (EC 2.7.1.48). Genes: LOC107695223 (A0A671KCC6), LOC107668082 (A0A671KTM8), uckl1b (A0A671L4S8), uckl1a (A0A671LDS6), LOC107673346 (A0A671NUQ0), LOC107675098 (A0A671P153), uck2b (A0A671PG71), LOC107661633 (A0A671PY15), si:ch211-243j20.2 (A0A671Q750), LOC107675745 (A0A671QFM9), LOC107695269 (A0A671R330)
  uridine + ATP = UMP + ADP + H(+) [RHEA:16825]
  cytidine + ATP = CMP + ADP + H(+) [RHEA:24674]
Step 1 of 1: uridine/cytidine kinase (EC 2.7.1.48). Genes: LOC107671758 (A0A671K786), LOC107668082 (A0A671KR49), uckl1b (A0A671KZ51), uckl1a (A0A671LBP9), LOC107675098 (A0A671NTQ2), LOC107673346 (A0A671NUA6), uck2b (A0A671PKD4), si:ch211-243j20.2 (A0A671Q6Z5), LOC107675745 (A0A671QK43), LOC107695269 (A0A671R312)
  cytidine + ATP = CMP + ADP + H(+) [RHEA:24674]
  uridine + ATP = UMP + ADP + H(+) [RHEA:16825]

Sub-pathway: uracil from uridine (phosphorylase route)
Step 1 of 1: uridine phosphorylase (EC 2.4.2.3); pyrimidine-nucleoside phosphorylase (EC 2.4.2.2). Genes: LOC107653244 (A0A671LQP3), LOC107685619 (A0A671M4V3), LOC107699962 (A0A671P7G6), LOC107672999 (A0A671PQ86)
  uridine + phosphate = alpha-D-ribose 1-phosphate + uracil [RHEA:24388]
